Spermidine biosynthesis in Mycolicibacterium sphagni

Class: Amine and polyamine biosynthesis. Proteins placed by automatic annotation (unreviewed entries).

Sub-pathway: spermidine from putrescine
Step 1 of 1: spermidine synthase (EC 2.5.1.16). Genes: speE (CG716_25950, A0A255D8B3)
  S-adenosyl 3-(methylsulfanyl)propylamine + putrescine = S-methyl-5'-thioadenosine + spermidine + H(+) [RHEA:12721]
